One subsystem of EMBL GEMs Thalassobacter stenotrophicus CECT 5294, a genome-scale metabolic model of Thalassobacter stenotrophicus CECT 5294: 3 reactions and 4 genes.
The model file names no subsystems; reactions are grouped by the subsystem or pathway that their identifiers have in BiGG, VMH, KEGG or MetaCyc, so a group may be only a fragment of its pathway.

reaction | equation | compartment | EC | gene rule | PMID
Acyl-CoA dehydrogenase (butanoyl-CoA) | Crotonoyl-CoA + H+ + Nicotinamide adenine dinucleotide - reduced => Butanoyl-CoA + Nicotinamide adenine dinucleotide | cytosol | 1.3.99.2 | WP_058122540.1 or WP_058122777.1 | -
Acyl-CoA dehydrogenase (hexanoyl-CoA) | H+ + Trans-Hex-2-enoyl-CoA + Nicotinamide adenine dinucleotide - reduced => Hexanoyl-CoA (n-C6:0CoA) + Nicotinamide adenine dinucleotide | cytosol | 1.3.1.44 | WP_058122540.1 or WP_058122777.1 | -
Fatty acid  CoA ligase  tetradecanoate | ATP + Coenzyme A + Tetradecanoate (n-C14:0) => AMP + Diphosphate + Tetradecanoyl-CoA (n-C14:0CoA) | cytosol | - | WP_058123836.1 or WP_072936638.1 | -

Genes: WP_058122540.1, WP_058122777.1, WP_058123836.1, WP_072936638.1

Subsystem: Fatty Acid Degradation